L-histidine biosynthesis in Hydrogenophaga borbori

Class: Amino-acid biosynthesis. Proteins placed by automatic annotation (unreviewed entries).

Sub-pathway: L-histidine from 5-phospho-alpha-D-ribose 1-diphosphate
Step 1 of 9: ATP phosphoribosyltransferase (EC 2.4.2.17). Genes: hisG (DY262_07785, A0A372ELT5)
  1-(5-phospho-beta-D-ribosyl)-ATP + diphosphate = 5-phospho-alpha-D-ribose 1-diphosphate + ATP [RHEA:18473]
Step 2 of 9: phosphoribosyl-ATP diphosphatase (EC 3.6.1.31). Genes: hisE (DY262_07745, A0A372ELQ2)
  1-(5-phospho-beta-D-ribosyl)-ATP + H2O = 1-(5-phospho-beta-D-ribosyl)-5'-AMP + diphosphate + H(+) [RHEA:22828]
Step 3 of 9: phosphoribosyl-AMP cyclohydrolase (EC 3.5.4.19); phosphoribosyl-ATP diphosphatase (EC 3.6.1.31). Genes: hisI (DY262_07750, A0A372ELP2)
  1-(5-phospho-beta-D-ribosyl)-5'-AMP + H2O = 1-(5-phospho-beta-D-ribosyl)-5-[(5-phospho-beta-D-ribosylamino)methylideneamino]imidazole-4-carboxamide [RHEA:20049]
  1-(5-phospho-beta-D-ribosyl)-ATP + H2O = 1-(5-phospho-beta-D-ribosyl)-5'-AMP + diphosphate + H(+) [RHEA:22828]
Step 4 of 9: 1-(5-phosphoribosyl)-5-[(5-phosphoribosylamino)methylideneamino]imidazole-4-carboxamide isomerase (EC 5.3.1.16). Genes: hisA (DY262_07760, A0A372ELN8)
  1-(5-phospho-beta-D-ribosyl)-5-[(5-phospho-beta-D-ribosylamino)methylideneamino]imidazole-4-carboxamide = 5-[(5-phospho-1-deoxy-D-ribulos-1-ylimino)methylamino]-1-(5-phospho-beta-D-ribosyl)imidazole-4-carboxamide [RHEA:15469]
Step 5 of 9: imidazole glycerol-phosphate synthase (EC 4.3.2.10). Genes: hisF (DY262_07755, A0A372ELP3)
  5-[(5-phospho-1-deoxy-D-ribulos-1-ylimino)methylamino]-1-(5-phospho-beta-D-ribosyl)imidazole-4-carboxamide + L-glutamine = D-erythro-1-(imidazol-4-yl)glycerol 3-phosphate + 5-amino-1-(5-phospho-beta-D-ribosyl)imidazole-4-carboxamide + L-glutamate + H(+) [RHEA:24793]
Step 5 of 9: imidazole glycerol-phosphate synthase (EC 4.3.2.10); glutaminase (EC 3.5.1.2). Genes: hisH (DY262_07765, A0A372ELW1)
  5-[(5-phospho-1-deoxy-D-ribulos-1-ylimino)methylamino]-1-(5-phospho-beta-D-ribosyl)imidazole-4-carboxamide + L-glutamine = D-erythro-1-(imidazol-4-yl)glycerol 3-phosphate + 5-amino-1-(5-phospho-beta-D-ribosyl)imidazole-4-carboxamide + L-glutamate + H(+) [RHEA:24793]
  L-glutamine + H2O = L-glutamate + NH4(+) [RHEA:15889]
Step 6 of 9: imidazoleglycerol-phosphate dehydratase (EC 4.2.1.19). Genes: hisB (DY262_07770, A0A372EM09)
  D-erythro-1-(imidazol-4-yl)glycerol 3-phosphate = 3-(imidazol-4-yl)-2-oxopropyl phosphate + H2O [RHEA:11040]
Step 7 of 9: histidinol-phosphate transaminase (EC 2.6.1.9). Genes: hisC (DY262_12400, A0A372EHV6), hisC (DY262_07775, A0A372ELP4)
  L-histidinol phosphate + 2-oxoglutarate = 3-(imidazol-4-yl)-2-oxopropyl phosphate + L-glutamate [RHEA:23744]
Step 9 of 9: histidinol dehydrogenase (EC 1.1.1.23). Genes: hisD (DY262_07780, A0A372ELR5)
  L-histidinol + 2 NAD(+) + H2O = L-histidine + 2 NADH + 3 H(+) [RHEA:20641]

Not placed at a step:
Other members. Genes: hisZ (DY262_01000, A0A372EP82)
